Organism: Arabidopsis thaliana
Source: MapMan bin assignment (Mercator4 X4, Ensembl Plants 39)

Genes assigned to this bin (7):
VSR1, VSR2, VSR3, VSR4, VSR5, VSR6, VSR7

MapMan bin: Vesicle trafficking > endomembrane trafficking > vacuolar sorting > VSR vacuolar sorting receptor
Identifier: 22.6.2.1
Parent bin: Vesicle trafficking > endomembrane trafficking > vacuolar sorting
